Roseitalea-porphyridii (paromita98/RECONSTRUCTION-OF-GENOME-SCALE-METABOLIC-MODEL): 5-aminoimidazole ribonucleotide biosynthesis II
Organism: Roseitalea porphyridii
4 reactions and 5 genes.

- H2O + L-Glutamine + PRPP -> PPi + H+ + L-Glutamate + 5-Phosphoribosylamine in the cytosol. 5-phosphoribosylamine:diphosphate phospho-alpha-D-ribosyltransferase (glutamate-amidating) (EC 2.4.2.14), encoded by NZ_CP036532_1_1320788_1319430.
- ATP + Glycine + 5-Phosphoribosylamine -> Phosphate + H+ + ADP + GAR in the cytosol. 5-Phospho-D-ribosylamine:glycine ligase (ADP-forming) (EC 6.3.4.13, 6.3.1.3), encoded by NZ_CP036532_1_962999_961731.
- H2O + ATP + L-Glutamine + N-Formyl-GAR -> Phosphate + H+ + ADP + L-Glutamate + 5'-Phosphoribosylformylglycinamidine in the cytosol. 5'-Phosphoribosylformylglycinamide:L-glutamine amido-ligase (ADP-forming) (EC 6.3.5.3), encoded by NZ_CP036532_1_2119363_2120013 and NZ_CP036532_1_2124018_2126222.
- ATP + 5'-Phosphoribosylformylglycinamidine -> Phosphate + H+ + ADP + AIR in the cytosol. 2-(Formamido)-N1-(5-phosphoribosyl)acetamidine cyclo-ligase (ADP-forming) (EC 6.3.3.1), encoded by NZ_CP036532_1_1368159_1367137.